L-proline biosynthesis in Roseinatronobacter monicus

Class: Amino-acid biosynthesis. Proteins placed by automatic annotation (unreviewed entries).

Sub-pathway: L-glutamate 5-semialdehyde from L-glutamate
Step 1 of 2: glutamate 5-kinase (EC 2.7.2.11). Genes: proB (BD293_1191, A0A543KBX3)
  L-glutamate + ATP = L-glutamyl 5-phosphate + ADP [RHEA:14877]
Step 2 of 2: glutamate-5-semialdehyde dehydrogenase (EC 1.2.1.41). Genes: proA (BD293_1192, A0A543KBW6)
  L-glutamate 5-semialdehyde + phosphate + NADP(+) = L-glutamyl 5-phosphate + NADPH + H(+) [RHEA:19541]

Sub-pathway: L-proline from L-glutamate 5-semialdehyde
Step 1 of 1: pyrroline-5-carboxylate reductase (EC 1.5.1.2). Genes: proC (BD293_1438, A0A543KCJ6)
  L-proline + NAD(+) = (S)-1-pyrroline-5-carboxylate + NADH + 2 H(+) [RHEA:14105]
  L-proline + NADP(+) = (S)-1-pyrroline-5-carboxylate + NADPH + 2 H(+) [RHEA:14109]
